Organism: Flavobacterium chungangense. Proteins placed by automatic annotation (unreviewed entries).

Sub-pathway: 2-amino-4-hydroxy-6-hydroxymethyl-7,8-dihydropteridine diphosphate from 7,8-dihydroneopterin triphosphate
Step 3 of 4: dihydroneopterin aldolase (EC 4.1.2.25). Genes: FLACHUCJ7_02600 (A0A6V6Z2E8)
  7,8-dihydroneopterin = 6-hydroxymethyl-7,8-dihydropterin + glycolaldehyde [RHEA:10540]

Sub-pathway: 7,8-dihydrofolate from 2-amino-4-hydroxy-6-hydroxymethyl-7,8-dihydropteridine diphosphate and 4-aminobenzoate
Step 1 of 2: dihydropteroate synthase (EC 2.5.1.15). Genes: FLACHUCJ7_04409 (A0A6V6ZFS6)
  (7,8-dihydropterin-6-yl)methyl diphosphate + 4-aminobenzoate = 7,8-dihydropteroate + diphosphate [RHEA:19949]

Sub-pathway: 5,6,7,8-tetrahydrofolate from 7,8-dihydrofolate
Step 1 of 1: dihydrofolate reductase (EC 1.5.1.3). Genes: FLACHUCJ7_01718 (A0A6V6YX54)
  (6S)-5,6,7,8-tetrahydrofolate + NADP(+) = 7,8-dihydrofolate + NADPH + H(+) [RHEA:15009]

Not placed at a step:
Other members. Genes: FLACHUCJ7_02658 (A0A6V6Z371)

Pathway: tetrahydrofolate biosynthesis (cofactor biosynthesis) in Flavobacterium chungangense.
